52773.3 (emmamglass/PATHGENN): genome-scale metabolic model of Schaalia meyeri
File 52773.3.sbml in the GitHub repository emmamglass/PATHGENN.

The model has 821 reactions, 928 metabolites and 579 genes. Metabolites by compartment: cytosol 888, extracellular 40.
The model file names no subsystems; reactions are grouped by the subsystem or pathway that their identifiers have in BiGG, VMH, KEGG or MetaCyc, so a group may be only a fragment of its pathway.

Subsystems (reactions, genes):
- Reactions with no subsystem: 77, 74
- Purine metabolism: 68, 63
- Exchange and demand reactions: 47, 0
- Transport: 34, 0
- Fatty acid biosynthesis: 33, 9
- Pyrimidine metabolism: 32, 31
- Glycolysis / Gluconeogenesis: 28, 35
- Glycine, serine and threonine metabolism: 20, 21
- Porphyrin and chlorophyll metabolism: 18, 24
- Cysteine and methionine metabolism: 18, 14
- Pentose phosphate pathway: 16, 22
- Fructose and mannose metabolism: 16, 19
- Ubiquinone and other terpenoid-quinone biosynthesis: 14, 17
- Arginine and proline metabolism: 14, 14
- Pantothenate and CoA biosynthesis: 14, 11
- Nicotinate and nicotinamide metabolism: 14, 19
- Folate biosynthesis: 13, 10
- Galactose metabolism: 13, 13
- Phenylalanine, tyrosine and tryptophan biosynthesis: 13, 15
- Amino sugar and nucleotide sugar metabolism: 13, 14
- Starch and sucrose metabolism: 12, 13
- Terpenoid backbone biosynthesis: 12, 10
- One carbon pool by folate: 12, 8
- Valine, leucine and isoleucine degradation: 12, 6
- Phenylalanine metabolism: 11, 12
- Alanine, aspartate and glutamate metabolism: 11, 15
- Glycerophospholipid metabolism: 11, 17
- Pentose and glucuronate interconversions: 10, 9
- Valine, leucine and isoleucine biosynthesis: 10, 5
- Lysine biosynthesis: 9, 16
- Drug metabolism - other enzymes: 8, 10
- Thiamine metabolism: 7, 5
- Citrate cycle (TCA cycle): 7, 11
- Fatty acid elongation: 7, 1
- Streptomycin biosynthesis: 6, 13
- Glycerolipid metabolism: 6, 9
- Glyoxylate and dicarboxylate metabolism: 6, 12
- Methane metabolism: 6, 7
- Peptidoglycan biosynthesis: 6, 8
- Chlorocyclohexane and chlorobenzene degradation: 6, 2
- Pyruvate metabolism: 6, 9
- Glutathione metabolism: 5, 5
- Vitamin B6 metabolism: 5, 4
- Selenocompound metabolism: 5, 11
- Inositol phosphate metabolism: 4, 3
- Riboflavin metabolism: 4, 7
- Aminobenzoate degradation: 4, 4
- Propanoate metabolism: 4, 5
- Sulfur metabolism: 4, 2
- Lipoic acid metabolism: 3, 2
- beta-Alanine metabolism: 3, 3
- Biotin metabolism: 3, 3
- D-Glutamine and D-glutamate metabolism: 3, 4
- Sphingolipid metabolism: 3, 8
- Tyrosine metabolism: 3, 2
- phytyl diphosphate biosynthesis: 3, 1
- Tryptophan metabolism: 3, 3
- Biosynthesis of type II polyketide backbone: 3, 1
- Primary bile acid biosynthesis: 3, 1
- superpathway of phospholipid biosynthesis I (bacteria): 3, 0
- Phenylpropanoid biosynthesis: 2, 2
- Lipopolysaccharide biosynthesis: 2, 2
- Aminoacyl-tRNA biosynthesis: 2, 3
- Fatty Acid Degradation: 2, 2
- D-Alanine metabolism: 2, 4
- Nitrogen metabolism: 2, 5
- Caprolactam degradation: 2, 2
- Butanoate metabolism: 2, 1
- Fluorobenzoate degradation: 2, 1
- Toluene degradation: 2, 1
- Benzoate degradation: 2, 2
- Carbon fixation in photosynthetic organisms: 2, 2
- Taurine and hypotaurine metabolism: 2, 2
- Cyanoamino acid metabolism: 2, 1
- Arachidonic acid metabolism: 2, 1
- N-Glycan biosynthesis: 1, 6
- Biosynthesis of unsaturated fatty acids: 1, 1
- molybdenum cofactor biosynthesis: 1, 4
- pyruvate fermentation to acetate and lactate I: 1, 5
- superpathway of cytosolic glycolysis (plants), pyruvate dehydrogenase and TCA cycle: 1, 5
- Glycosphingolipid biosynthesis - ganglio series: 1, 2
- glycerol degradation V: 1, 8
- lactose degradation II: 1, 3
- fatty acid beta-oxidation II (peroxisome): 1, 1
- superpathway of seleno-compound metabolism: 1, 1
- Chloroalkane and chloroalkene degradation: 1, 2
- Limonene and pinene degradation: 1, 1
- enterobacterial common antigen biosynthesis: 1, 2
- L-idonate degradation: 1, 1
- Steroid hormone biosynthesis: 1, 2
- Tetracycline biosynthesis: 1, 1
- C5-Branched dibasic acid metabolism: 1, 2
- Histidine metabolism: 1, 1
- Styrene degradation: 1, 1
- Polyketide sugar unit biosynthesis: 1, 1
- Biosynthesis of ansamycins: 1, 1
- unsaturated, even numbered fatty acid beta-oxidation: 1, 1
- Butirosin and neomycin biosynthesis: 1, 1
- superpathway of fatty acid biosynthesis II (plant): 1, 0
- iron reduction and absorption: 1, 0
- thiazole biosynthesis III (eukaryotes): 1, 0
- C4 photosynthetic carbon assimilation cycle, NAD-ME type: 1, 0

Biomass reaction Biomass Reaction: 0.4 Protein biosynthesis + 0.15 RNA transcription + 0.05 DNA replication + 0.05 Lipid + 0.2 Cofactor Pool + 20 H2O + 20 ATP => Biomass + 20 ADP + 20 Phosphate